Organism: Lepisosteus oculatus. Proteins placed by automatic annotation (unreviewed entries).

Sub-pathway: N-acetylputrescine from putrescine
Step 1 of 1: diamine N-acetyltransferase (EC 2.3.1.57). Genes: ENSLOCG00000003427.1 (W5M6R6)
  an alkane-alpha,omega-diamine + acetyl-CoA = an N-acetylalkane-alpha,omega-diamine + CoA + H(+) [RHEA:11116]
  spermidine + acetyl-CoA = N(1)-acetylspermidine + CoA + H(+) [RHEA:28150]
  spermine + acetyl-CoA = N(1)-acetylspermine + CoA + H(+) [RHEA:33099]
Step 1 of 1: diamine N-acetyltransferase (EC 2.3.1.57). Genes: ENSLOCG00000003427.1 (W5M6Q2)
  an alkane-alpha,omega-diamine + acetyl-CoA = an N-acetylalkane-alpha,omega-diamine + CoA + H(+) [RHEA:11116]
  spermine + acetyl-CoA = N(1)-acetylspermine + CoA + H(+) [RHEA:33099]
  spermidine + acetyl-CoA = N(1)-acetylspermidine + CoA + H(+) [RHEA:28150]

Pathway: putrescine degradation (amine and polyamine degradation) in Lepisosteus oculatus.
